Clusters of the STRING functional association network
Organism: Bordetella hinzii
Each line gives the genes, then the name.

yvqK, smvA, ynfM_1, bcr_1, AKQ54570.1, stp_1, ynfM_3, ynfM_4, hsrA_1, mmaA3, bcr_2, ynfM_6, bcr_3, slyA_3, acoR_2, AKQ56946.1, ynfM_7, AKQ57378.1, hsrA_2, hsrA_3 -> Major facilitator superfamily, and Protein trimerization
yvqK, smvA, bcr_1, AKQ54570.1, stp_1, hsrA_1, mmaA3, bcr_2, ynfM_7, AKQ57378.1, hsrA_2, hsrA_3 -> Major facilitator superfamily, and Protein trimerization
bcr_1, hsrA_1, ynfM_7, AKQ57378.1, hsrA_2, hsrA_3 -> Mixed, incl. Drug resistance transporter EmrB-like, and Xenobiotic export from cell
rsmB_1, trmJ, rlmE, dus, ttcA -> Mixed, incl. PP-loop family, and NusB-like superfamily
queC, queF, tgt, queA, ttgI_2, aaeA, AKQ55425.1, aaeB_1, slyA_1, queD, queE, AKQ55431.1, betB_2, ghrB_4, novR_3, AKQ55435.1, yhhQ, glnE, queH, slyA_2, aaeB_2, yqjC -> Mixed, incl. Queuosine metabolic process, and Para-hydroxybenzoic acid efflux pump subunit AaeB/fusaric acid resistance protein
ttgI_2, aaeA, AKQ55425.1, aaeB_1, slyA_1, AKQ55431.1, betB_2, ghrB_4, novR_3, AKQ55435.1, slyA_2, aaeB_2, yqjC -> Mixed, incl. Para-hydroxybenzoic acid efflux pump subunit AaeB/fusaric acid resistance protein, and Transcription regulators MarR/SlyA-like
ttgI_2, aaeA, AKQ55425.1, aaeB_1, slyA_1 -> Mixed, incl. Para-hydroxybenzoic acid efflux pump subunit AaeB/fusaric acid resistance protein, and Barrel-sandwich domain of CusB or HlyD membrane-fusion
AKQ55431.1, betB_2, ghrB_4, novR_3, AKQ55435.1 -> Mixed, incl. Class II aldolase/adducin N-terminal, and 3-hydroxyisobutyrate dehydrogenase-like, NAD-binding domain
queC, queF, tgt, queA, queD, queE -> Queuosine biosynthesis
lysP, cbh, AKQ56962.1, AKQ56963.1, atpI, AKQ57609.1, AKQ57611.1 -> Mixed, incl. Amino acid permease, and Peptidase M4/M1, CTD superfamily
fecI_1, fecR_5, fhuA_1, fecI_2, AKQ54191.1, fhuA_3, fhuA_4, AKQ55009.1, fecI_3, AKQ55030.1, fecI_4, AKQ55032.1, hxuA_1, hxuB_1, exbB_1, exbD_1, AKQ55037.1, AKQ55038.1, fhuA_5, fecR_2, fecI_5, fpvA, AKQ55628.1, fecI_6, exbB_2, exbD_2, exbD_3, exbB_3, tonB, AKQ56514.1, AKQ56515.1, AKQ56516.1, yhcM, bfrD_1, piuC, fcuA_1, AKQ56885.1, hcpA, bfrD_2, fcuA_2, fecI_7, AKQ56969.1, fcuA_3, ybgC, exbB_4, exbD_4, AKQ57268.1, tolB, pal, ybgF, AKQ57401.1, fecI_8, AKQ57648.1, bfd -> Mixed, incl. Molecular transducer activity, and FecR, N-terminal
fecI_1, fecR_5, fhuA_1, fecI_2, AKQ54191.1, fhuA_3, fhuA_4, AKQ55009.1, fecI_3, AKQ55030.1, fecI_4, AKQ55032.1, hxuA_1, hxuB_1, exbB_1, exbD_1, AKQ55037.1, AKQ55038.1, fhuA_5, fecR_2, fecI_5, fpvA, AKQ55628.1, fecI_6, bfrD_1, piuC, fcuA_1, AKQ56885.1, hcpA, bfrD_2, fcuA_2, fecI_7, AKQ56969.1, fcuA_3, fecI_8, AKQ57648.1 -> Mixed, incl. TonB-dependent siderophore receptor, and FecR, N-terminal
fecI_1, fecR_5, fhuA_1, fecI_2, AKQ54191.1, fhuA_3, fhuA_4, AKQ55009.1, fecI_3, AKQ55030.1, fecI_4, AKQ55032.1, hxuA_1, hxuB_1, exbB_1, exbD_1, AKQ55037.1, AKQ55038.1, fhuA_5, fecR_2, fecI_5, fpvA, AKQ55628.1, fecI_6, fcuA_2, fecI_7, AKQ56969.1, fcuA_3, fecI_8, AKQ57648.1 -> Mixed, incl. FecR, N-terminal, and RNA polymerase sigma-70 like
fecI_2, AKQ54191.1, fhuA_3, fhuA_4, AKQ55009.1, fecI_3, fhuA_5, fecR_2, fecI_5, fpvA, AKQ55628.1, fecI_6, fecI_7, AKQ56969.1, fcuA_3, fecI_8, AKQ57648.1 -> FecR, N-terminal, and RNA polymerase sigma-70 like
fecI_2, AKQ54191.1, fhuA_3, fhuA_4, AKQ55009.1, fecI_3, fhuA_5, fecR_2, fecI_5, fecI_8, AKQ57648.1 -> FecR, N-terminal, and RNA polymerase sigma-70 like
fecI_2, AKQ54191.1, fhuA_3, fecI_8, AKQ57648.1 -> FecR, N-terminal, and Sigma-70, region 4
fpvA, AKQ55628.1, fecI_6, fecI_7, AKQ56969.1, fcuA_3 -> FecR, N-terminal, and Secretin/TonB, short N-terminal domain
hxuB_1, exbB_1, exbD_1, AKQ55037.1, AKQ55038.1 -> Mixed, incl. TonB/TolA, C-terminal, and POTRA domain, ShlB-type
bfrD_1, piuC, fcuA_1, AKQ56885.1, hcpA, bfrD_2 -> Vitamin C, and TonB-dependent siderophore receptor
parA_1, parB, uvrA_1, ssb_1, ung, AKQ53704.1, topB_1, mutM, recQ, ruvB, ruvA, ruvC, fis, dusC, AKQ54305.1, recN, ftsK, mutS, alkA_1, radA, uvrC, dnaX_1, recA, recX, AKQ55142.1, uvrD, lexA, uvrB, ogt_1, alkA_2, dnaE2, AKQ55419.1, AKQ55420.1, AKQ55457.1, AKQ55458.1, dnaX_2, xthA, dinB, dnaB, dnaE, holC, nth, mfd, polA, holA, polC, uvrA_2, mutL, tag, dnaQ, mutY, ogt_2, exoA, rep, priA, dnaN, dnaA -> DNA repair, and DNA replication
exbB_2, exbD_2, exbD_3, exbB_3, tonB, ybgC, exbB_4, exbD_4, AKQ57268.1, tolB, pal, ybgF, AKQ57401.1, bfd -> Mixed, incl. Gram-negative bacterial TonB protein C-terminal, and Biopolymer transport protein ExbD/TolR
exbB_4, exbD_4, AKQ57268.1, tolB, pal -> Mixed, incl. TolB amino-terminal domain, and Outer membrane protein, OmpA-like, conserved site
parA_1, parB, uvrA_1, ssb_1, AKQ53704.1, topB_1, mutM, recQ, ruvB, ruvA, ruvC, fis, dusC, AKQ54305.1, recN, ftsK, mutS, radA, uvrC, dnaX_1, recA, recX, AKQ55142.1, uvrD, lexA, uvrB, dnaE2, AKQ55419.1, AKQ55420.1, AKQ55457.1, AKQ55458.1, dnaX_2, dinB, dnaB, dnaE, holC, mfd, polA, holA, polC, uvrA_2, mutL, dnaQ, mutY, rep, priA, dnaN, dnaA -> DNA damage, and DNA-directed DNA polymerase activity
exbB_2, exbD_2, exbD_3, exbB_3, tonB, AKQ57401.1 -> TonB, C-terminal, and Biopolymer transport protein ExbD/TolR
parA_1, parB, uvrA_1, ssb_1, AKQ53704.1, topB_1, mutM, recQ, recN, ftsK, mutS, radA, uvrC, dnaX_1, recA, recX, AKQ55142.1, uvrD, lexA, uvrB, dnaE2, AKQ55419.1, AKQ55420.1, AKQ55457.1, AKQ55458.1, dnaX_2, dinB, dnaB, dnaE, holC, mfd, polA, holA, polC, uvrA_2, mutL, dnaQ, mutY, rep, priA, dnaN, dnaA -> Catalytic activity, acting on DNA, and DNA repair complex
pupA, pchR_1, yclQ, feuB, fepD, fhuC, fecA, rutR, pchR_2, pfeA, besA, btuB, btuF, hemR, hemS, hmuT, hmuU, hmuV -> Mixed, incl. FecCD transport family, and Periplasmic binding protein
uvrA_1, AKQ53704.1, topB_1, mutM, recQ, recN, mutS, radA, uvrC, dnaX_1, recA, recX, AKQ55142.1, uvrD, lexA, uvrB, dnaE2, AKQ55419.1, AKQ55420.1, AKQ55457.1, AKQ55458.1, dnaX_2, dinB, dnaE, holC, mfd, polA, holA, polC, uvrA_2, mutL, dnaQ, mutY, rep, dnaN -> Mixed, incl. DNA-directed DNA polymerase activity, and DNA repair complex
yclQ, feuB, fepD, fhuC, btuB, btuF, hemR, hemS, hmuT, hmuU, hmuV -> Mixed, incl. FecCD transport family, and Periplasmic binding protein
hemR, hemS, hmuT, hmuU, hmuV -> Mixed, incl. TonB-dependent haem/haemoglobin receptor, and FecCD transport family
uvrA_1, AKQ53704.1, topB_1, mutM, recQ, recN, mutS, radA, uvrC, recA, recX, AKQ55142.1, uvrD, lexA, uvrB, dnaE2, AKQ55419.1, AKQ55420.1, AKQ55457.1, AKQ55458.1, dinB, mfd, polA, uvrA_2, mutL, mutY, rep -> DNA damage, and Rad50/SbcC-type AAA domain
uvrA_1, AKQ53704.1, topB_1, mutM, recQ, mutS, radA, uvrC, recA, recX, AKQ55142.1, uvrD, uvrB, AKQ55457.1, AKQ55458.1, mfd, polA, uvrA_2, mutL, mutY, rep -> Mixed, incl. DNA repair complex, and Damaged DNA binding
pupA, pchR_1, pchR_2, pfeA, besA -> Esterase-like, and TonB-dependent siderophore receptor
AKQ53704.1, topB_1, recQ, mutS, recA, AKQ55142.1, AKQ55457.1, AKQ55458.1, polA, mutL, rep -> Mixed, incl. DNA damage sensor activity, and Rad50/SbcC-type AAA domain
dksA, yjiA_1, zur, AKQ53527.1, znuC, mntB, fimA, AKQ53531.1, AKQ53532.1, AKQ53533.1, ripA_1, fur_1, AKQ53570.1, AKQ54700.1, yjiA_3, dpnM, AKQ55164.1, AKQ55505.1, folE2, phzF_2, AKQ56495.1, efeU, AKQ56497.1, tpd -> Mostly uncharacterized, incl. Nickel cation transport, and Ferric-uptake regulator
dksA, yjiA_1, zur, AKQ53527.1, znuC, mntB, fimA, AKQ53531.1, AKQ53532.1, AKQ53533.1, yjiA_3, AKQ55505.1, folE2 -> Mixed, incl. Nickel cation transport, and Zinc chaperone CobW-like, C-terminal
znuC, mntB, fimA, AKQ53531.1, AKQ53532.1 -> Nickel cation transport, and ABC transporter, BtuC-like
topB_1, recQ, mutS, recA, polA, mutL -> DNA damage sensor activity, and DNA topoisomerase III
dksA, yjiA_1, yjiA_3, AKQ55505.1, folE2 -> Zinc chaperone CobW-like, C-terminal, and Cyclohydrolase activity
phzF_2, AKQ56495.1, efeU, AKQ56497.1, tpd -> Mixed, incl. 4Fe-4S binding domain, and Ferrous iron transmembrane transporter activity
AKQ55039.1, AKQ55040.1, AKQ55041.1, surA_1, AKQ55043.1, AKQ55044.1, ribN, ygdD, AKQ55603.1, AKQ55604.1 -> Mixed, incl. Antitoxin Xre/MbcA/ParS-like, toxin-binding domain, and Putative sensory transduction regulator YbjN
